Serine biosynthesis in Prochlorococcus marinus MIT 9313

Genome GCF_000011485.1 (Cyanobacteriota); 3 of 4 orthologous groups present.

- SerA, Phosphoglycerate dehydrogenase (COG0111; EC 1.1.1.95): AKG35_RS07635 (WP_041384549.1, 528 aa)
  (2R)-3-phosphoglycerate + NAD(+) = 3-phosphooxypyruvate + NADH + H(+)
- SerB, Phosphoserine phosphatase (COG0560; EC 3.1.3.3): AKG35_RS10820 (WP_011131397.1, 513 aa)
  (1) O-phospho-L-serine + H2O = L-serine + phosphate. (2) O-phospho-D-serine + H2O = D-serine + phosphate
- GlyA, Glycine/serine hydroxymethyltransferase (COG0112; EC 2.1.2.1): AKG35_RS09885 (WP_011131214.1, 429 aa)
  (6R)-5,10-methylene-5,6,7,8-tetrahydrofolate + glycine + H2O = (6S)-5,6,7,8-tetrahydrofolate + L-serine
Not found in this genome: SerC (COG1932)
